AMP biosynthesis via de novo pathway in Roseivivax halodurans JCM 10272

Class: Purine metabolism. Proteins placed by automatic annotation (unreviewed entries).

Sub-pathway: AMP from IMP
Step 1 of 2: adenylosuccinate synthase (EC 6.3.4.4). Genes: purA (OCH239_16675, X7EHA9)
  IMP + L-aspartate + GTP = N(6)-(1,2-dicarboxyethyl)-AMP + GDP + phosphate + 2 H(+) [RHEA:15753]
Step 2 of 2: adenylosuccinate lyase (EC 4.3.2.2). Genes: OCH239_22075 (X7EF26)
  (2S)-2-[5-amino-1-(5-phospho-beta-D-ribosyl)imidazole-4-carboxamido]succinate = 5-amino-1-(5-phospho-beta-D-ribosyl)imidazole-4-carboxamide + fumarate [RHEA:23920]
  N(6)-(1,2-dicarboxyethyl)-AMP = fumarate + AMP [RHEA:16853]
